# Acarbose and validamycin biosynthesis - Actinoplanes friuliensis
KEGG pathway afs00525
Organism: Actinoplanes friuliensis (Prokaryotes > Bacteria > Actinomycetota > Actinoplanes)
Genes are placed on KEGG's reference pathway by orthology. The organism may not use every step.
Class: Metabolism > Biosynthesis of other secondary metabolites

Reactions:
Acarbose => Acarbose 7IV-phosphate. ATP + Acarbose <=> ADP + Acarbose 7IV-phosphate (R11184, EC 2.7.1.187). Catalysed by acarbose 7IV-phosphotransferase: AFR_34385.
D-Glucose 1-phosphate => dTDP-glucose. dTTP + D-Glucose 1-phosphate <=> Diphosphate + dTDP-glucose (R02328, EC 2.7.7.24). Catalysed by glucose-1-phosphate thymidylyltransferase: AFR_16030.
dTDP-glucose => dTDP-4-oxo-6-deoxy-D-glucose. dTDP-glucose <=> dTDP-4-oxo-6-deoxy-D-glucose + H2O (R06513, EC 4.2.1.46). Catalysed by dTDP-glucose 4,6-dehydratase: AFR_26395, AFR_16035, AFR_42500.
